One subsystem of EMBL GEMs Nocardia rhamnosiphila NBRC 108938 NRRL B 24637, a genome-scale metabolic model of Nocardia rhamnosiphila NBRC 108938 NRRL B 24637: 16 reactions and 12 genes.
The model file names no subsystems; reactions are grouped by the subsystem or pathway that their identifiers have in BiGG, VMH, KEGG or MetaCyc, so a group may be only a fragment of its pathway.

- Acetyl-CoA + L-Homoserine <-> CoA + O Acetyl L homoserine in the cytosol. Homoserine O trans acetylase (EC 2.3.1.31), encoded by metX.
- Hydrogen sulfide + O Acetyl L homoserine -> Acetate + H+ + L-Homocysteine in the cytosol. O acetylhomoserine  thiol  lyase (EC 2.5.1.49), no gene assigned.
- S-Adenosyl-L-homocysteine + H2O <-> Adenosine + L-Homocysteine in the cytosol. Adenosylhomocysteinase (EC 3.3.1.1), encoded by ahcY.
- L-Homocysteine + L-Serine -> L-Cystathionine + H2O in the cytosol. Cystathionine beta synthase (EC 4.2.1.22), encoded by NRH01S_RS24195 or NRH01S_RS28705.
- L-Cystathionine + H2O -> L-Homocysteine + Ammonium + Pyruvate in the cytosol. Cystathionine b-lyase (EC 4.4.1.8), encoded by NRH01S_RS07300.
- S-Adenosyl-L-methionine + L-Homocysteine -> S-Adenosyl-L-homocysteine + H+ + L-Methionine in the cytosol. Homocysteine S-methyltransferase (EC 2.1.1.10), encoded by NRH01S_RS33440.
- S-Adenosyl-L-methionine + Cytosine <-> S-Adenosyl-L-homocysteine + H+ + 5-Methylcytosine in the cytosol. Cytosine 5 methyltransferase (EC 2.1.1.37), no gene assigned.
- ATP + H2O + L-Methionine -> S-Adenosyl-L-methionine + Phosphate + Diphosphate in the cytosol. Methionine adenosyltransferase (EC 2.5.1.6), encoded by metK.
- Hydrogen peroxide + L-Methionine -> H2O + L-Methionine Sulfoxide in the cytosol. Methionine oxidation (spontaneous), spontaneous (no gene).
- L-Methionine Sulfoxide + Reduced thioredoxin -> H2O + L-Methionine + Oxidized thioredoxin in the cytosol. L-methionine-S-oxide reductase (EC 1.8.4.14), encoded by WP_030523096.1.
- Hydrogen peroxide + L-Methionine -> H2O + L-methionine-R-sulfoxide in the cytosol. Methionine oxidation 2 (spontaneous), spontaneous (no gene).
- L-methionine-R-sulfoxide + Reduced thioredoxin -> H2O + L-Methionine + Oxidized thioredoxin in the cytosol. L-methionine-R-sulfoxide reductase (EC 1.8.4.14), encoded by msrB.
- 5-Methyltetrahydrofolate + L-Homocysteine -> H+ + L-Methionine + 5,6,7,8-Tetrahydrofolate in the cytosol. Methionine synthase (EC 2.1.1.13), encoded by metH.
- L-Homoserine + Succinyl-CoA -> CoA + O-Succinyl-L-homoserine in the cytosol. Homoserine O-succinyltransferase (EC 2.3.1.46), no gene assigned.
- L-Cysteine + O-Succinyl-L-homoserine -> L-Cystathionine + H+ + Succinate in the cytosol. O-succinylhomoserine lyase (L-cysteine) (EC 2.5.1.48), encoded by NRH01S_RS24170 and NRH01S_RS26010.
- H2O + O-Succinyl-L-homoserine -> 2-Oxobutanoate + H+ + Ammonium + Succinate in the cytosol. O succinylhomoserine lyase  elimination   reversible (EC 4.2.99.9), encoded by NRH01S_RS24170 and NRH01S_RS26010.

Subsystem: Methionine Metabolism